Biosynthesis of secondary metabolites in Saccharomyces cerevisiae S288C (part 6 of 9)
Subsystem of ecModel_batch (Yeast-Species-GEMs, ec_Saccharomyces_cerevisiae_GEM), a genome-scale metabolic model of Saccharomyces cerevisiae S288C. It holds 1381 reactions and 311 genes.

reaction | equation | compartment | EC | gene rule | PMID
r_2524No2: ethanolaminephosphotransferase (1-16:0, 2-18:1), ER membrane (No2) | 0.99562 prot_P17898 [cytoplasm] + pmet_r_2524 [endoplasmic reticulum membrane] => H+ [endoplasmic reticulum membrane] + CMP [endoplasmic reticulum membrane] + phosphatidylethanolamine (1-16:0, 2-18:1) [endoplasmic reticulum membrane] | several | - | CPT1 [YNL130C] | -
arm_r_2532: cholinephosphotransferase (1-16:0, 2-18:1), ER membrane (arm) | diglyceride (1-16:0, 2-18:1) + CDP-choline => pmet_r_2532 | endoplasmic reticulum membrane | - | EPT1 [YHR123W] or CPT1 [YNL130C] | -
r_2532No1: cholinephosphotransferase (1-16:0, 2-18:1), ER membrane (No1) | 0.0046975 prot_P22140 [cytoplasm] + pmet_r_2532 [endoplasmic reticulum membrane] => H+ [endoplasmic reticulum membrane] + CMP [endoplasmic reticulum membrane] + phosphatidylcholine (1-16:0, 2-18:1) [endoplasmic reticulum membrane] | several | - | EPT1 [YHR123W] | -
r_2532No2: cholinephosphotransferase (1-16:0, 2-18:1), ER membrane (No2) | 0.99562 prot_P17898 [cytoplasm] + pmet_r_2532 [endoplasmic reticulum membrane] => H+ [endoplasmic reticulum membrane] + CMP [endoplasmic reticulum membrane] + phosphatidylcholine (1-16:0, 2-18:1) [endoplasmic reticulum membrane] | several | - | CPT1 [YNL130C] | -
r_2437No1: CDP-diacylglycerol synthase (1-16:1, 2-18:1), ER membrane (No1) | H+ [endoplasmic reticulum membrane] + phosphatidate (1-16:1, 2-18:1) [endoplasmic reticulum membrane] + CTP [endoplasmic reticulum membrane] + 3.1141e-05 prot_P38221 [cytoplasm] => diphosphate [endoplasmic reticulum membrane] + CDP-diacylglycerol (1-16:1, 2-18:1) [endoplasmic reticulum membrane] | several | - | CDS1 [YBR029C] | -
r_2451No1: PS synthase (1-16:1, 2-18:1), ER membrane (No1) | CDP-diacylglycerol (1-16:1, 2-18:1) [endoplasmic reticulum membrane] + L-serine [endoplasmic reticulum membrane] + 0.00061275 prot_P08456 [cytoplasm] => H+ [endoplasmic reticulum membrane] + CMP [endoplasmic reticulum membrane] + phosphatidyl-L-serine (1-16:1, 2-18:1) [endoplasmic reticulum membrane] | several | - | CHO1 [YER026C] | -
r_2437_REVNo1: CDP-diacylglycerol synthase (1-16:1, 2-18:1), ER membrane (reversible) (No1) | diphosphate [endoplasmic reticulum membrane] + CDP-diacylglycerol (1-16:1, 2-18:1) [endoplasmic reticulum membrane] + 3.1141e-05 prot_P38221 [cytoplasm] => H+ [endoplasmic reticulum membrane] + phosphatidate (1-16:1, 2-18:1) [endoplasmic reticulum membrane] + CTP [endoplasmic reticulum membrane] | several | - | CDS1 [YBR029C] | -
r_2347No1: PA phosphatase (1-16:1, 2-18:1), ER membrane (No1) | H2O [endoplasmic reticulum membrane] + phosphatidate (1-16:1, 2-18:1) [endoplasmic reticulum membrane] + 2.4002e-05 prot_P32567 [cytoplasm] => phosphate [endoplasmic reticulum membrane] + diglyceride (1-16:1, 2-18:1) [endoplasmic reticulum membrane] | several | - | PAH1 [YMR165C] | -
r_2517No1: DAG kinase (1-16:1, 2-18:1), ER membrane (No1) | diglyceride (1-16:1, 2-18:1) [endoplasmic reticulum membrane] + CTP [endoplasmic reticulum membrane] + 1.3889e-05 prot_Q12382 [cytoplasm] => H+ [endoplasmic reticulum membrane] + phosphatidate (1-16:1, 2-18:1) [endoplasmic reticulum membrane] + CDP [endoplasmic reticulum membrane] | several | - | DGK1 [YOR311C] | -
arm_r_2525: ethanolaminephosphotransferase (1-16:1, 2-18:1), ER membrane (arm) | diglyceride (1-16:1, 2-18:1) + CDP-ethanolamine => pmet_r_2525 | endoplasmic reticulum membrane | - | EPT1 [YHR123W] or CPT1 [YNL130C] | -
r_2525No1: ethanolaminephosphotransferase (1-16:1, 2-18:1), ER membrane (No1) | 0.0046975 prot_P22140 [cytoplasm] + pmet_r_2525 [endoplasmic reticulum membrane] => H+ [endoplasmic reticulum membrane] + CMP [endoplasmic reticulum membrane] + phosphatidylethanolamine (1-16:1, 2-18:1) [endoplasmic reticulum membrane] | several | - | EPT1 [YHR123W] | -
arm_r_2493: PE methyltransferase (1-16:1, 2-18:1), ER membrane (arm) | S-adenosyl-L-methionine + phosphatidylethanolamine (1-16:1, 2-18:1) => pmet_r_2493 | endoplasmic reticulum membrane | - | CHO2 [YGR157W] or OPI3 [YJR073C] | -
r_2493No1: PE methyltransferase (1-16:1, 2-18:1), ER membrane (No1) | 9.7012e-06 prot_P05374 [cytoplasm] + pmet_r_2493 [endoplasmic reticulum membrane] => H+ [endoplasmic reticulum membrane] + S-adenosyl-L-homocysteine [endoplasmic reticulum membrane] + phosphatidyl-N-methylethanolamine (1-16:1, 2-18:1) [endoplasmic reticulum membrane] | several | - | CHO2 [YGR157W] | -
r_2501No1: phosphatidyl-N-methylethanolamine methyltransferase (1-16:1, 2-18:1), ER membrane (No1) | S-adenosyl-L-methionine [endoplasmic reticulum membrane] + phosphatidyl-N-methylethanolamine (1-16:1, 2-18:1) [endoplasmic reticulum membrane] + 9.7012e-06 prot_P05375 [cytoplasm] => H+ [endoplasmic reticulum membrane] + S-adenosyl-L-homocysteine [endoplasmic reticulum membrane] + phosphatidyl-N,N-dimethylethanolamine (1-16:1, 2-18:1) [endoplasmic reticulum membrane] | several | - | OPI3 [YJR073C] | -
r_2509No1: phosphatidyl-N,N-dimethylethanolamine methyltransferase (1-16:1, 2-18:1), ER membrane (No1) | S-adenosyl-L-methionine [endoplasmic reticulum membrane] + phosphatidyl-N,N-dimethylethanolamine (1-16:1, 2-18:1) [endoplasmic reticulum membrane] + 9.7012e-06 prot_P05375 [cytoplasm] => H+ [endoplasmic reticulum membrane] + S-adenosyl-L-homocysteine [endoplasmic reticulum membrane] + phosphatidylcholine (1-16:1, 2-18:1) [endoplasmic reticulum membrane] | several | - | OPI3 [YJR073C] | -
r_2493No2: PE methyltransferase (1-16:1, 2-18:1), ER membrane (No2) | 9.7012e-06 prot_P05375 [cytoplasm] + pmet_r_2493 [endoplasmic reticulum membrane] => H+ [endoplasmic reticulum membrane] + S-adenosyl-L-homocysteine [endoplasmic reticulum membrane] + phosphatidyl-N-methylethanolamine (1-16:1, 2-18:1) [endoplasmic reticulum membrane] | several | - | OPI3 [YJR073C] | -
r_2525No2: ethanolaminephosphotransferase (1-16:1, 2-18:1), ER membrane (No2) | 0.99562 prot_P17898 [cytoplasm] + pmet_r_2525 [endoplasmic reticulum membrane] => H+ [endoplasmic reticulum membrane] + CMP [endoplasmic reticulum membrane] + phosphatidylethanolamine (1-16:1, 2-18:1) [endoplasmic reticulum membrane] | several | - | CPT1 [YNL130C] | -
arm_r_2533: cholinephosphotransferase (1-16:1, 2-18:1), ER membrane (arm) | diglyceride (1-16:1, 2-18:1) + CDP-choline => pmet_r_2533 | endoplasmic reticulum membrane | - | EPT1 [YHR123W] or CPT1 [YNL130C] | -
r_2533No1: cholinephosphotransferase (1-16:1, 2-18:1), ER membrane (No1) | 0.0046975 prot_P22140 [cytoplasm] + pmet_r_2533 [endoplasmic reticulum membrane] => H+ [endoplasmic reticulum membrane] + CMP [endoplasmic reticulum membrane] + phosphatidylcholine (1-16:1, 2-18:1) [endoplasmic reticulum membrane] | several | - | EPT1 [YHR123W] | -
r_2533No2: cholinephosphotransferase (1-16:1, 2-18:1), ER membrane (No2) | 0.99562 prot_P17898 [cytoplasm] + pmet_r_2533 [endoplasmic reticulum membrane] => H+ [endoplasmic reticulum membrane] + CMP [endoplasmic reticulum membrane] + phosphatidylcholine (1-16:1, 2-18:1) [endoplasmic reticulum membrane] | several | - | CPT1 [YNL130C] | -
r_2438No1: CDP-diacylglycerol synthase (1-18:0, 2-18:1), ER membrane (No1) | H+ [endoplasmic reticulum membrane] + phosphatidate (1-18:0, 2-18:1) [endoplasmic reticulum membrane] + CTP [endoplasmic reticulum membrane] + 3.1141e-05 prot_P38221 [cytoplasm] => diphosphate [endoplasmic reticulum membrane] + CDP-diacylglycerol (1-18:0, 2-18:1) [endoplasmic reticulum membrane] | several | - | CDS1 [YBR029C] | -
r_2452No1: PS synthase (1-18:0, 2-18:1), ER membrane (No1) | CDP-diacylglycerol (1-18:0, 2-18:1) [endoplasmic reticulum membrane] + L-serine [endoplasmic reticulum membrane] + 0.00061275 prot_P08456 [cytoplasm] => H+ [endoplasmic reticulum membrane] + CMP [endoplasmic reticulum membrane] + phosphatidyl-L-serine (1-18:0, 2-18:1) [endoplasmic reticulum membrane] | several | - | CHO1 [YER026C] | -
r_2438_REVNo1: CDP-diacylglycerol synthase (1-18:0, 2-18:1), ER membrane (reversible) (No1) | diphosphate [endoplasmic reticulum membrane] + CDP-diacylglycerol (1-18:0, 2-18:1) [endoplasmic reticulum membrane] + 3.1141e-05 prot_P38221 [cytoplasm] => H+ [endoplasmic reticulum membrane] + phosphatidate (1-18:0, 2-18:1) [endoplasmic reticulum membrane] + CTP [endoplasmic reticulum membrane] | several | - | CDS1 [YBR029C] | -
r_2349No1: PA phosphatase (1-18:0, 2-18:1), ER membrane (No1) | H2O [endoplasmic reticulum membrane] + phosphatidate (1-18:0, 2-18:1) [endoplasmic reticulum membrane] + 2.4002e-05 prot_P32567 [cytoplasm] => phosphate [endoplasmic reticulum membrane] + diglyceride (1-18:0, 2-18:1) [endoplasmic reticulum membrane] | several | - | PAH1 [YMR165C] | -
r_2518No1: DAG kinase (1-18:0, 2-18:1), ER membrane (No1) | diglyceride (1-18:0, 2-18:1) [endoplasmic reticulum membrane] + CTP [endoplasmic reticulum membrane] + 1.3889e-05 prot_Q12382 [cytoplasm] => H+ [endoplasmic reticulum membrane] + phosphatidate (1-18:0, 2-18:1) [endoplasmic reticulum membrane] + CDP [endoplasmic reticulum membrane] | several | - | DGK1 [YOR311C] | -
arm_r_2526: ethanolaminephosphotransferase (1-18:0, 2-18:1), ER membrane (arm) | diglyceride (1-18:0, 2-18:1) + CDP-ethanolamine => pmet_r_2526 | endoplasmic reticulum membrane | - | EPT1 [YHR123W] or CPT1 [YNL130C] | -
r_2526No1: ethanolaminephosphotransferase (1-18:0, 2-18:1), ER membrane (No1) | 0.0046975 prot_P22140 [cytoplasm] + pmet_r_2526 [endoplasmic reticulum membrane] => H+ [endoplasmic reticulum membrane] + CMP [endoplasmic reticulum membrane] + phosphatidylethanolamine (1-18:0, 2-18:1) [endoplasmic reticulum membrane] | several | - | EPT1 [YHR123W] | -
arm_r_2494: PE methyltransferase (1-18:0, 2-18:1), ER membrane (arm) | S-adenosyl-L-methionine + phosphatidylethanolamine (1-18:0, 2-18:1) => pmet_r_2494 | endoplasmic reticulum membrane | - | CHO2 [YGR157W] or OPI3 [YJR073C] | -
r_2494No1: PE methyltransferase (1-18:0, 2-18:1), ER membrane (No1) | 9.7012e-06 prot_P05374 [cytoplasm] + pmet_r_2494 [endoplasmic reticulum membrane] => H+ [endoplasmic reticulum membrane] + S-adenosyl-L-homocysteine [endoplasmic reticulum membrane] + phosphatidyl-N-methylethanolamine (1-18:0, 2-18:1) [endoplasmic reticulum membrane] | several | - | CHO2 [YGR157W] | -
r_2502No1: phosphatidyl-N-methylethanolamine methyltransferase (1-18:0, 2-18:1), ER membrane (No1) | S-adenosyl-L-methionine [endoplasmic reticulum membrane] + phosphatidyl-N-methylethanolamine (1-18:0, 2-18:1) [endoplasmic reticulum membrane] + 9.7012e-06 prot_P05375 [cytoplasm] => H+ [endoplasmic reticulum membrane] + S-adenosyl-L-homocysteine [endoplasmic reticulum membrane] + phosphatidyl-N,N-dimethylethanolamine (1-18:0, 2-18:1) [endoplasmic reticulum membrane] | several | - | OPI3 [YJR073C] | -
r_2510No1: phosphatidyl-N,N-dimethylethanolamine methyltransferase (1-18:0, 2-18:1), ER membrane (No1) | S-adenosyl-L-methionine [endoplasmic reticulum membrane] + phosphatidyl-N,N-dimethylethanolamine (1-18:0, 2-18:1) [endoplasmic reticulum membrane] + 9.7012e-06 prot_P05375 [cytoplasm] => H+ [endoplasmic reticulum membrane] + S-adenosyl-L-homocysteine [endoplasmic reticulum membrane] + phosphatidylcholine (1-18:0, 2-18:1) [endoplasmic reticulum membrane] | several | - | OPI3 [YJR073C] | -
r_2494No2: PE methyltransferase (1-18:0, 2-18:1), ER membrane (No2) | 9.7012e-06 prot_P05375 [cytoplasm] + pmet_r_2494 [endoplasmic reticulum membrane] => H+ [endoplasmic reticulum membrane] + S-adenosyl-L-homocysteine [endoplasmic reticulum membrane] + phosphatidyl-N-methylethanolamine (1-18:0, 2-18:1) [endoplasmic reticulum membrane] | several | - | OPI3 [YJR073C] | -
r_2526No2: ethanolaminephosphotransferase (1-18:0, 2-18:1), ER membrane (No2) | 0.99562 prot_P17898 [cytoplasm] + pmet_r_2526 [endoplasmic reticulum membrane] => H+ [endoplasmic reticulum membrane] + CMP [endoplasmic reticulum membrane] + phosphatidylethanolamine (1-18:0, 2-18:1) [endoplasmic reticulum membrane] | several | - | CPT1 [YNL130C] | -
arm_r_2534: cholinephosphotransferase (1-18:0, 2-18:1), ER membrane (arm) | diglyceride (1-18:0, 2-18:1) + CDP-choline => pmet_r_2534 | endoplasmic reticulum membrane | - | EPT1 [YHR123W] or CPT1 [YNL130C] | -
r_2534No1: cholinephosphotransferase (1-18:0, 2-18:1), ER membrane (No1) | 0.0046975 prot_P22140 [cytoplasm] + pmet_r_2534 [endoplasmic reticulum membrane] => H+ [endoplasmic reticulum membrane] + CMP [endoplasmic reticulum membrane] + phosphatidylcholine (1-18:0, 2-18:1) [endoplasmic reticulum membrane] | several | - | EPT1 [YHR123W] | -
r_2534No2: cholinephosphotransferase (1-18:0, 2-18:1), ER membrane (No2) | 0.99562 prot_P17898 [cytoplasm] + pmet_r_2534 [endoplasmic reticulum membrane] => H+ [endoplasmic reticulum membrane] + CMP [endoplasmic reticulum membrane] + phosphatidylcholine (1-18:0, 2-18:1) [endoplasmic reticulum membrane] | several | - | CPT1 [YNL130C] | -
r_2439No1: CDP-diacylglycerol synthase (1-18:1, 2-18:1), ER membrane (No1) | H+ [endoplasmic reticulum membrane] + phosphatidate (1-18:1, 2-18:1) [endoplasmic reticulum membrane] + CTP [endoplasmic reticulum membrane] + 3.1141e-05 prot_P38221 [cytoplasm] => diphosphate [endoplasmic reticulum membrane] + CDP-diacylglycerol (1-18:1, 2-18:1) [endoplasmic reticulum membrane] | several | - | CDS1 [YBR029C] | -
r_2453No1: PS synthase (1-18:1, 2-18:1), ER membrane (No1) | CDP-diacylglycerol (1-18:1, 2-18:1) [endoplasmic reticulum membrane] + L-serine [endoplasmic reticulum membrane] + 0.00061275 prot_P08456 [cytoplasm] => H+ [endoplasmic reticulum membrane] + CMP [endoplasmic reticulum membrane] + phosphatidyl-L-serine (1-18:1, 2-18:1) [endoplasmic reticulum membrane] | several | - | CHO1 [YER026C] | -
r_2439_REVNo1: CDP-diacylglycerol synthase (1-18:1, 2-18:1), ER membrane (reversible) (No1) | diphosphate [endoplasmic reticulum membrane] + CDP-diacylglycerol (1-18:1, 2-18:1) [endoplasmic reticulum membrane] + 3.1141e-05 prot_P38221 [cytoplasm] => H+ [endoplasmic reticulum membrane] + phosphatidate (1-18:1, 2-18:1) [endoplasmic reticulum membrane] + CTP [endoplasmic reticulum membrane] | several | - | CDS1 [YBR029C] | -
r_2351No1: PA phosphatase (1-18:1, 2-18:1), ER membrane (No1) | H2O [endoplasmic reticulum membrane] + phosphatidate (1-18:1, 2-18:1) [endoplasmic reticulum membrane] + 2.4002e-05 prot_P32567 [cytoplasm] => phosphate [endoplasmic reticulum membrane] + diglyceride (1-18:1, 2-18:1) [endoplasmic reticulum membrane] | several | - | PAH1 [YMR165C] | -
r_2519No1: DAG kinase (1-18:1, 2-18:1), ER membrane (No1) | diglyceride (1-18:1, 2-18:1) [endoplasmic reticulum membrane] + CTP [endoplasmic reticulum membrane] + 1.3889e-05 prot_Q12382 [cytoplasm] => H+ [endoplasmic reticulum membrane] + phosphatidate (1-18:1, 2-18:1) [endoplasmic reticulum membrane] + CDP [endoplasmic reticulum membrane] | several | - | DGK1 [YOR311C] | -
arm_r_2527: ethanolaminephosphotransferase (1-18:1, 2-18:1), ER membrane (arm) | diglyceride (1-18:1, 2-18:1) + CDP-ethanolamine => pmet_r_2527 | endoplasmic reticulum membrane | - | EPT1 [YHR123W] or CPT1 [YNL130C] | -
r_2527No1: ethanolaminephosphotransferase (1-18:1, 2-18:1), ER membrane (No1) | 0.0046975 prot_P22140 [cytoplasm] + pmet_r_2527 [endoplasmic reticulum membrane] => H+ [endoplasmic reticulum membrane] + CMP [endoplasmic reticulum membrane] + phosphatidylethanolamine (1-18:1, 2-18:1) [endoplasmic reticulum membrane] | several | - | EPT1 [YHR123W] | -
arm_r_2495: PE methyltransferase (1-18:1, 2-18:1), ER membrane (arm) | S-adenosyl-L-methionine + phosphatidylethanolamine (1-18:1, 2-18:1) => pmet_r_2495 | endoplasmic reticulum membrane | - | CHO2 [YGR157W] or OPI3 [YJR073C] | -
r_2495No1: PE methyltransferase (1-18:1, 2-18:1), ER membrane (No1) | 9.7012e-06 prot_P05374 [cytoplasm] + pmet_r_2495 [endoplasmic reticulum membrane] => H+ [endoplasmic reticulum membrane] + S-adenosyl-L-homocysteine [endoplasmic reticulum membrane] + phosphatidyl-N-methylethanolamine (1-18:1, 2-18:1) [endoplasmic reticulum membrane] | several | - | CHO2 [YGR157W] | -
r_2503No1: phosphatidyl-N-methylethanolamine methyltransferase (1-18:1, 2-18:1), ER membrane (No1) | S-adenosyl-L-methionine [endoplasmic reticulum membrane] + phosphatidyl-N-methylethanolamine (1-18:1, 2-18:1) [endoplasmic reticulum membrane] + 9.7012e-06 prot_P05375 [cytoplasm] => H+ [endoplasmic reticulum membrane] + S-adenosyl-L-homocysteine [endoplasmic reticulum membrane] + phosphatidyl-N,N-dimethylethanolamine (1-18:1, 2-18:1) [endoplasmic reticulum membrane] | several | - | OPI3 [YJR073C] | -
r_2511No1: phosphatidyl-N,N-dimethylethanolamine methyltransferase (1-18:1, 2-18:1), ER membrane (No1) | S-adenosyl-L-methionine [endoplasmic reticulum membrane] + phosphatidyl-N,N-dimethylethanolamine (1-18:1, 2-18:1) [endoplasmic reticulum membrane] + 9.7012e-06 prot_P05375 [cytoplasm] => H+ [endoplasmic reticulum membrane] + S-adenosyl-L-homocysteine [endoplasmic reticulum membrane] + phosphatidylcholine (1-18:1, 2-18:1) [endoplasmic reticulum membrane] | several | - | OPI3 [YJR073C] | -
r_2495No2: PE methyltransferase (1-18:1, 2-18:1), ER membrane (No2) | 9.7012e-06 prot_P05375 [cytoplasm] + pmet_r_2495 [endoplasmic reticulum membrane] => H+ [endoplasmic reticulum membrane] + S-adenosyl-L-homocysteine [endoplasmic reticulum membrane] + phosphatidyl-N-methylethanolamine (1-18:1, 2-18:1) [endoplasmic reticulum membrane] | several | - | OPI3 [YJR073C] | -
r_2527No2: ethanolaminephosphotransferase (1-18:1, 2-18:1), ER membrane (No2) | 0.99562 prot_P17898 [cytoplasm] + pmet_r_2527 [endoplasmic reticulum membrane] => H+ [endoplasmic reticulum membrane] + CMP [endoplasmic reticulum membrane] + phosphatidylethanolamine (1-18:1, 2-18:1) [endoplasmic reticulum membrane] | several | - | CPT1 [YNL130C] | -
arm_r_2535: cholinephosphotransferase (1-18:1, 2-18:1), ER membrane (arm) | diglyceride (1-18:1, 2-18:1) + CDP-choline => pmet_r_2535 | endoplasmic reticulum membrane | - | EPT1 [YHR123W] or CPT1 [YNL130C] | -
r_2535No1: cholinephosphotransferase (1-18:1, 2-18:1), ER membrane (No1) | 0.0046975 prot_P22140 [cytoplasm] + pmet_r_2535 [endoplasmic reticulum membrane] => H+ [endoplasmic reticulum membrane] + CMP [endoplasmic reticulum membrane] + phosphatidylcholine (1-18:1, 2-18:1) [endoplasmic reticulum membrane] | several | - | EPT1 [YHR123W] | -
r_2535No2: cholinephosphotransferase (1-18:1, 2-18:1), ER membrane (No2) | 0.99562 prot_P17898 [cytoplasm] + pmet_r_2535 [endoplasmic reticulum membrane] => H+ [endoplasmic reticulum membrane] + CMP [endoplasmic reticulum membrane] + phosphatidylcholine (1-18:1, 2-18:1) [endoplasmic reticulum membrane] | several | - | CPT1 [YNL130C] | -
arm_r_2522: ethanolaminephosphotransferase (1-18:0, 2-16:1), ER membrane (arm) | diglyceride (1-18:0, 2-16:1) + CDP-ethanolamine => pmet_r_2522 | endoplasmic reticulum membrane | - | EPT1 [YHR123W] or CPT1 [YNL130C] | -
r_2522No1: ethanolaminephosphotransferase (1-18:0, 2-16:1), ER membrane (No1) | 0.0046975 prot_P22140 [cytoplasm] + pmet_r_2522 [endoplasmic reticulum membrane] => H+ [endoplasmic reticulum membrane] + CMP [endoplasmic reticulum membrane] + phosphatidylethanolamine (1-18:0, 2-16:1) [endoplasmic reticulum membrane] | several | - | EPT1 [YHR123W] | -
arm_r_2490: PE methyltransferase (1-18:0, 2-16:1), ER membrane (arm) | S-adenosyl-L-methionine + phosphatidylethanolamine (1-18:0, 2-16:1) => pmet_r_2490 | endoplasmic reticulum membrane | - | CHO2 [YGR157W] or OPI3 [YJR073C] | -
r_2490No1: PE methyltransferase (1-18:0, 2-16:1), ER membrane (No1) | 9.7012e-06 prot_P05374 [cytoplasm] + pmet_r_2490 [endoplasmic reticulum membrane] => H+ [endoplasmic reticulum membrane] + S-adenosyl-L-homocysteine [endoplasmic reticulum membrane] + phosphatidyl-N-methylethanolamine (1-18:0, 2-16:1) [endoplasmic reticulum membrane] | several | - | CHO2 [YGR157W] | -
r_2498No1: phosphatidyl-N-methylethanolamine methyltransferase (1-18:0, 2-16:1), ER membrane (No1) | S-adenosyl-L-methionine [endoplasmic reticulum membrane] + phosphatidyl-N-methylethanolamine (1-18:0, 2-16:1) [endoplasmic reticulum membrane] + 9.7012e-06 prot_P05375 [cytoplasm] => H+ [endoplasmic reticulum membrane] + S-adenosyl-L-homocysteine [endoplasmic reticulum membrane] + phosphatidyl-N,N-dimethylethanolamine (1-18:0, 2-16:1) [endoplasmic reticulum membrane] | several | - | OPI3 [YJR073C] | -
r_2506No1: phosphatidyl-N,N-dimethylethanolamine methyltransferase (1-18:0, 2-16:1), ER membrane (No1) | S-adenosyl-L-methionine [endoplasmic reticulum membrane] + phosphatidyl-N,N-dimethylethanolamine (1-18:0, 2-16:1) [endoplasmic reticulum membrane] + 9.7012e-06 prot_P05375 [cytoplasm] => H+ [endoplasmic reticulum membrane] + S-adenosyl-L-homocysteine [endoplasmic reticulum membrane] + phosphatidylcholine (1-18:0, 2-16:1) [endoplasmic reticulum membrane] | several | - | OPI3 [YJR073C] | -
r_2490No2: PE methyltransferase (1-18:0, 2-16:1), ER membrane (No2) | 9.7012e-06 prot_P05375 [cytoplasm] + pmet_r_2490 [endoplasmic reticulum membrane] => H+ [endoplasmic reticulum membrane] + S-adenosyl-L-homocysteine [endoplasmic reticulum membrane] + phosphatidyl-N-methylethanolamine (1-18:0, 2-16:1) [endoplasmic reticulum membrane] | several | - | OPI3 [YJR073C] | -
r_2522No2: ethanolaminephosphotransferase (1-18:0, 2-16:1), ER membrane (No2) | 0.99562 prot_P17898 [cytoplasm] + pmet_r_2522 [endoplasmic reticulum membrane] => H+ [endoplasmic reticulum membrane] + CMP [endoplasmic reticulum membrane] + phosphatidylethanolamine (1-18:0, 2-16:1) [endoplasmic reticulum membrane] | several | - | CPT1 [YNL130C] | -
arm_r_2530: cholinephosphotransferase (1-18:0, 2-16:1), ER membrane (arm) | diglyceride (1-18:0, 2-16:1) + CDP-choline => pmet_r_2530 | endoplasmic reticulum membrane | - | EPT1 [YHR123W] or CPT1 [YNL130C] | -
r_2530No1: cholinephosphotransferase (1-18:0, 2-16:1), ER membrane (No1) | 0.0046975 prot_P22140 [cytoplasm] + pmet_r_2530 [endoplasmic reticulum membrane] => H+ [endoplasmic reticulum membrane] + CMP [endoplasmic reticulum membrane] + phosphatidylcholine (1-18:0, 2-16:1) [endoplasmic reticulum membrane] | several | - | EPT1 [YHR123W] | -
r_2530No2: cholinephosphotransferase (1-18:0, 2-16:1), ER membrane (No2) | 0.99562 prot_P17898 [cytoplasm] + pmet_r_2530 [endoplasmic reticulum membrane] => H+ [endoplasmic reticulum membrane] + CMP [endoplasmic reticulum membrane] + phosphatidylcholine (1-18:0, 2-16:1) [endoplasmic reticulum membrane] | several | - | CPT1 [YNL130C] | -
arm_r_2337: 1-acyl-sn-glycerol-3-phosphate acyltransferase (1-18:0, 2-18:1), ER membrane (arm) | oleoyl-CoA + 1-acyl-sn-glycerol 3-phosphate (18:0) => pmet_r_2337 | endoplasmic reticulum membrane | - | SLC1 [YDL052C] or ALE1 [YOR175C] | -
r_2337No1: 1-acyl-sn-glycerol-3-phosphate acyltransferase (1-18:0, 2-18:1), ER membrane (No1) | 0.0037037 prot_P33333 [cytoplasm] + pmet_r_2337 [endoplasmic reticulum membrane] => CoA [endoplasmic reticulum membrane] + phosphatidate (1-18:0, 2-18:1) [endoplasmic reticulum membrane] | several | - | SLC1 [YDL052C] | -
r_2337No2: 1-acyl-sn-glycerol-3-phosphate acyltransferase (1-18:0, 2-18:1), ER membrane (No2) | 8.2305e-06 prot_Q08548 [cytoplasm] + pmet_r_2337 [endoplasmic reticulum membrane] => CoA [endoplasmic reticulum membrane] + phosphatidate (1-18:0, 2-18:1) [endoplasmic reticulum membrane] | several | - | ALE1 [YOR175C] | -
r_2310No2: glycerol-3-phosphate acyltransferase (18:0), ER membrane (No2) | 0.0030259 prot_P36148 [cytoplasm] + pmet_r_2310 [endoplasmic reticulum membrane] => CoA [endoplasmic reticulum membrane] + 1-acyl-sn-glycerol 3-phosphate (18:0) [endoplasmic reticulum membrane] | several | - | GPT2 [YKR067W] | -
arm_r_2314: dihydroxyacetone phosphate acyltransferase (18:0), ER membrane (arm) | stearoyl-CoA + dihydroxyacetone phosphate => pmet_r_2314 | endoplasmic reticulum membrane | - | SCT1 [YBL011W] or GPT2 [YKR067W] | -
r_2314No1: dihydroxyacetone phosphate acyltransferase (18:0), ER membrane (No1) | 0.0030259 prot_P32784 [cytoplasm] + pmet_r_2314 [endoplasmic reticulum membrane] => CoA [endoplasmic reticulum membrane] + acylglycerone phosphate (18:0) [endoplasmic reticulum membrane] | several | - | SCT1 [YBL011W] | -
r_2314No2: dihydroxyacetone phosphate acyltransferase (18:0), ER membrane (No2) | 0.0030259 prot_P36148 [cytoplasm] + pmet_r_2314 [endoplasmic reticulum membrane] => CoA [endoplasmic reticulum membrane] + acylglycerone phosphate (18:0) [endoplasmic reticulum membrane] | several | - | GPT2 [YKR067W] | -
r_2170_REVNo1: B-hydroxyacyl-CoA dehydratase (trans-octadec-2-enoyl-CoA) (reversible) (No1) | H2O [endoplasmic reticulum membrane] + trans-octadec-2-enoyl-CoA [endoplasmic reticulum membrane] + 2.9551e-10 prot_P40857 [cytoplasm] => 3-hydroxyoctadecanoyl-CoA [endoplasmic reticulum membrane] | several | - | PHS1 [YJL097W] | -
arm_r_2308: glycerol-3-phosphate acyltransferase (16:0), ER membrane (arm) | palmitoyl-CoA + glycerol 3-phosphate => pmet_r_2308 | endoplasmic reticulum membrane | - | SCT1 [YBL011W] or GPT2 [YKR067W] | -
r_2308No1: glycerol-3-phosphate acyltransferase (16:0), ER membrane (No1) | pmet_r_2308 [endoplasmic reticulum membrane] + 0.0030259 prot_P32784 [cytoplasm] => CoA [endoplasmic reticulum membrane] + 1-acyl-sn-glycerol 3-phosphate (16:0) [endoplasmic reticulum membrane] | several | - | SCT1 [YBL011W] | -
r_2332No1: 1-acyl-sn-glycerol-3-phosphate acyltransferase (1-16:0, 2-16:1), ER membrane (No1) | palmitoleoyl-CoA(4-) [endoplasmic reticulum membrane] + 1-acyl-sn-glycerol 3-phosphate (16:0) [endoplasmic reticulum membrane] + 8.2305e-06 prot_Q08548 [cytoplasm] => CoA [endoplasmic reticulum membrane] + phosphatidate (1-16:0, 2-16:1) [endoplasmic reticulum membrane] | several | - | ALE1 [YOR175C] | -
arm_r_2333: 1-acyl-sn-glycerol-3-phosphate acyltransferase (1-16:0, 2-18:1), ER membrane (arm) | oleoyl-CoA + 1-acyl-sn-glycerol 3-phosphate (16:0) => pmet_r_2333 | endoplasmic reticulum membrane | - | SLC1 [YDL052C] or ALE1 [YOR175C] | -
r_2333No1: 1-acyl-sn-glycerol-3-phosphate acyltransferase (1-16:0, 2-18:1), ER membrane (No1) | pmet_r_2333 [endoplasmic reticulum membrane] + 0.0037037 prot_P33333 [cytoplasm] => CoA [endoplasmic reticulum membrane] + phosphatidate (1-16:0, 2-18:1) [endoplasmic reticulum membrane] | several | - | SLC1 [YDL052C] | -
r_2333No2: 1-acyl-sn-glycerol-3-phosphate acyltransferase (1-16:0, 2-18:1), ER membrane (No2) | 8.2305e-06 prot_Q08548 [cytoplasm] + pmet_r_2333 [endoplasmic reticulum membrane] => CoA [endoplasmic reticulum membrane] + phosphatidate (1-16:0, 2-18:1) [endoplasmic reticulum membrane] | several | - | ALE1 [YOR175C] | -
r_2308No2: glycerol-3-phosphate acyltransferase (16:0), ER membrane (No2) | pmet_r_2308 [endoplasmic reticulum membrane] + 0.0030259 prot_P36148 [cytoplasm] => CoA [endoplasmic reticulum membrane] + 1-acyl-sn-glycerol 3-phosphate (16:0) [endoplasmic reticulum membrane] | several | - | GPT2 [YKR067W] | -
arm_r_2312: dihydroxyacetone phosphate acyltransferase (16:0), ER membrane (arm) | palmitoyl-CoA + dihydroxyacetone phosphate => pmet_r_2312 | endoplasmic reticulum membrane | - | SCT1 [YBL011W] or GPT2 [YKR067W] | -
r_2312No1: dihydroxyacetone phosphate acyltransferase (16:0), ER membrane (No1) | 0.0030259 prot_P32784 [cytoplasm] + pmet_r_2312 [endoplasmic reticulum membrane] => CoA [endoplasmic reticulum membrane] + acylglycerone phosphate (16:0) [endoplasmic reticulum membrane] | several | - | SCT1 [YBL011W] | -
r_2312No2: dihydroxyacetone phosphate acyltransferase (16:0), ER membrane (No2) | 0.0030259 prot_P36148 [cytoplasm] + pmet_r_2312 [endoplasmic reticulum membrane] => CoA [endoplasmic reticulum membrane] + acylglycerone phosphate (16:0) [endoplasmic reticulum membrane] | several | - | GPT2 [YKR067W] | -
r_2169_REVNo1: B-hydroxyacyl-CoA dehydratase (trans-hexadec-2-enoyl-CoA) (reversible) (No1) | H2O [endoplasmic reticulum membrane] + trans-hexadec-2-enoyl-CoA [endoplasmic reticulum membrane] + 2.9551e-10 prot_P40857 [cytoplasm] => (S)-3-hydroxypalmitoyl-CoA [endoplasmic reticulum membrane] | several | - | PHS1 [YJL097W] | -
r_2168_REVNo1: B-hydroxyacyl-CoA dehydratase (trans-tetradec-2-enoyl-CoA) (reversible) (No1) | H2O [endoplasmic reticulum membrane] + trans-tetradec-2-enoyl-CoA [endoplasmic reticulum membrane] + 2.9551e-10 prot_P40857 [cytoplasm] => (S)-3-hydroxytetradecanoyl-CoA [endoplasmic reticulum membrane] | several | - | PHS1 [YJL097W] | -
r_2234No1: peroxisomal acyl-CoA thioesterase (16:1) (No1) | H2O [peroxisome] + palmitoleoyl-CoA(4-) [peroxisome] + 6.5552e-08 prot_P41903 [cytoplasm] => CoA [peroxisome] + H+ [peroxisome] + palmitoleate [peroxisome] | several | - | TES1 [YJR019C] | -
r_2235No1: peroxisomal acyl-CoA thioesterase (18:1) (No1) | H2O [peroxisome] + oleoyl-CoA [peroxisome] + 6.5552e-08 prot_P41903 [cytoplasm] => CoA [peroxisome] + H+ [peroxisome] + oleate [peroxisome] | several | - | TES1 [YJR019C] | -
r_2242No1: acyl-CoA oxidase (palmitoleoyl-CoA) (No1) | oxygen [peroxisome] + palmitoleoyl-CoA(4-) [peroxisome] + 3.2337e-05 prot_P13711 [cytoplasm] => hydrogen peroxide [peroxisome] + trans-2,cis-9-hexadecadienoyl-CoA [peroxisome] | several | - | POX1 [YGL205W] | -
r_2245No1: acyl-CoA oxidase (oleoyl-CoA) (No1) | oleoyl-CoA [peroxisome] + oxygen [peroxisome] + 3.2337e-05 prot_P13711 [cytoplasm] => hydrogen peroxide [peroxisome] + trans-2,cis-9-octadecadienoyl-CoA [peroxisome] | several | - | POX1 [YGL205W] | -
r_2283No1: acetyl-CoA C-acyltransferase (acetyl-CoA) (No1) | CoA [peroxisome] + acetoacetyl-CoA [peroxisome] + 1.8769e-05 prot_P27796 [cytoplasm] => 2 acetyl-CoA [peroxisome] | several | - | POT1 [YIL160C] | -
r_2284No1: acetyl-CoA C-acyltransferase (butanoyl-CoA) (No1) | CoA [peroxisome] + 3-oxohexanoyl-CoA [peroxisome] + 1.8769e-05 prot_P27796 [cytoplasm] => acetyl-CoA [peroxisome] + butanoyl-CoA [peroxisome] | several | - | POT1 [YIL160C] | -
r_2232No1: peroxisomal acyl-CoA thioesterase (4:0) (No1) | H2O [peroxisome] + butanoyl-CoA [peroxisome] + 6.5552e-08 prot_P41903 [cytoplasm] => CoA [peroxisome] + H+ [peroxisome] + butyrate [peroxisome] | several | - | TES1 [YJR019C] | -
r_2236No1: acyl-CoA oxidase (butanoyl-CoA) (No1) | oxygen [peroxisome] + butanoyl-CoA [peroxisome] + 3.2337e-05 prot_P13711 [cytoplasm] => hydrogen peroxide [peroxisome] + but-2-enoyl-CoA [peroxisome] | several | - | POX1 [YGL205W] | -
r_2285No1: acetyl-CoA C-acyltransferase (hexanoyl-CoA) (No1) | CoA [peroxisome] + 3-oxooctanoyl-CoA [peroxisome] + 1.8769e-05 prot_P27796 [cytoplasm] => acetyl-CoA [peroxisome] + hexanoyl-CoA [peroxisome] | several | - | POT1 [YIL160C] | -
r_2233No1: peroxisomal acyl-CoA thioesterase (6:0) (No1) | H2O [peroxisome] + hexanoyl-CoA [peroxisome] + 6.5552e-08 prot_P41903 [cytoplasm] => CoA [peroxisome] + H+ [peroxisome] + hexanoate [peroxisome] | several | - | TES1 [YJR019C] | -
r_2237No1: acyl-CoA oxidase (hexanoyl-CoA) (No1) | oxygen [peroxisome] + hexanoyl-CoA [peroxisome] + 3.2337e-05 prot_P13711 [cytoplasm] => hydrogen peroxide [peroxisome] + trans-hex-2-enoyl-CoA [peroxisome] | several | - | POX1 [YGL205W] | -
r_2286No1: acetyl-CoA C-acyltransferase (stearoyl-CoA) (No1) | CoA [peroxisome] + 3-oxoicosanoyl-CoA [peroxisome] + 1.8769e-05 prot_P27796 [cytoplasm] => acetyl-CoA [peroxisome] + stearoyl-CoA [peroxisome] | several | - | POT1 [YIL160C] | -
r_0124No1: acyl-CoA oxidase (octadecanoyl-CoA) (No1) | oxygen [peroxisome] + stearoyl-CoA [peroxisome] + 3.2337e-05 prot_P13711 [cytoplasm] => hydrogen peroxide [peroxisome] + trans-octadec-2-enoyl-CoA [peroxisome] | several | - | POX1 [YGL205W] | -
r_0849No1: peroxisomal acyl-CoA thioesterase (No1) | H2O [peroxisome] + stearoyl-CoA [peroxisome] + 6.5552e-08 prot_P41903 [cytoplasm] => CoA [peroxisome] + H+ [peroxisome] + stearate [peroxisome] | several | - | TES1 [YJR019C] | -
r_2287No1: acetyl-CoA C-acyltransferase (icosanoyl-CoA) (No1) | CoA [peroxisome] + 3-oxodocosanoyl-CoA [peroxisome] + 1.8769e-05 prot_P27796 [cytoplasm] => acetyl-CoA [peroxisome] + icosanoyl-CoA [peroxisome] | several | - | POT1 [YIL160C] | -
r_2239No1: acyl-CoA oxidase (icosanoyl-CoA) (No1) | oxygen [peroxisome] + icosanoyl-CoA [peroxisome] + 3.2337e-05 prot_P13711 [cytoplasm] => hydrogen peroxide [peroxisome] + trans-icos-2-enoyl-CoA [peroxisome] | several | - | POX1 [YGL205W] | -
r_2288No1: acetyl-CoA C-acyltransferase (docosanoyl-CoA) (No1) | CoA [peroxisome] + 3-oxotetracosanoyl-CoA [peroxisome] + 1.8769e-05 prot_P27796 [cytoplasm] => acetyl-CoA [peroxisome] + docosanoyl-CoA [peroxisome] | several | - | POT1 [YIL160C] | -
r_2240No1: acyl-CoA oxidase (docosanoyl-CoA) (No1) | oxygen [peroxisome] + docosanoyl-CoA [peroxisome] + 3.2337e-05 prot_P13711 [cytoplasm] => hydrogen peroxide [peroxisome] + trans-docos-2-enoyl-CoA [peroxisome] | several | - | POX1 [YGL205W] | -
r_2289No1: acetyl-CoA C-acyltransferase (cis-tetradec-7-enoyl-CoA) (No1) | CoA [peroxisome] + 3-oxo-cis-hexadec-9-enoyl-CoA [peroxisome] + 1.8769e-05 prot_P27796 [cytoplasm] => acetyl-CoA [peroxisome] + cis-tetradec-7-enoyl-CoA [peroxisome] | several | - | POT1 [YIL160C] | -
r_2243No1: acyl-CoA oxidase (cis-tetradec-7-enoyl-CoA) (No1) | oxygen [peroxisome] + cis-tetradec-7-enoyl-CoA [peroxisome] + 3.2337e-05 prot_P13711 [cytoplasm] => hydrogen peroxide [peroxisome] + trans-2,cis-7-tetradecadienoyl-CoA [peroxisome] | several | - | POX1 [YGL205W] | -
r_2290No1: acetyl-CoA C-acyltransferase (cis-dodec-5-enoyl-CoA) (No1) | CoA [peroxisome] + 3-oxo-cis-tetradec-7-enoyl-CoA [peroxisome] + 1.8769e-05 prot_P27796 [cytoplasm] => acetyl-CoA [peroxisome] + cis-dodec-5-enoyl-CoA [peroxisome] | several | - | POT1 [YIL160C] | -
r_2244No1: acyl-CoA oxidase (cis-dodec-5-enoyl-CoA) (No1) | oxygen [peroxisome] + cis-dodec-5-enoyl-CoA [peroxisome] + 3.2337e-05 prot_P13711 [cytoplasm] => hydrogen peroxide [peroxisome] + trans-2,cis-5-dodecadienoyl-CoA [peroxisome] | several | - | POX1 [YGL205W] | -
r_2291No1: acetyl-CoA C-acyltransferase (cis-dec-3-enoyl-CoA) (No1) | CoA [peroxisome] + 3-oxo-cis-dodec-5-enoyl-CoA [peroxisome] + 1.8769e-05 prot_P27796 [cytoplasm] => acetyl-CoA [peroxisome] + cis-dec-3-enoyl-CoA [peroxisome] | several | - | POT1 [YIL160C] | -
r_2292No1: acetyl-CoA C-acyltransferase (cis-hexadec-7-enoyl-CoA) (No1) | CoA [peroxisome] + 3-oxo-cis-octadec-9-enoyl-CoA [peroxisome] + 1.8769e-05 prot_P27796 [cytoplasm] => acetyl-CoA [peroxisome] + cis-hexadec-7-enoyl-CoA [peroxisome] | several | - | POT1 [YIL160C] | -
r_2246No1: acyl-CoA oxidase (cis-hexadec-7-enoyl-CoA) (No1) | oxygen [peroxisome] + cis-hexadec-7-enoyl-CoA [peroxisome] + 3.2337e-05 prot_P13711 [cytoplasm] => hydrogen peroxide [peroxisome] + trans-2,cis-7-hexadecadienoyl-CoA [peroxisome] | several | - | POX1 [YGL205W] | -
r_2293No1: acetyl-CoA C-acyltransferase (cis-tetradec-5-enoyl-CoA) (No1) | CoA [peroxisome] + 3-oxo-cis-hexadec-7-enoyl-CoA [peroxisome] + 1.8769e-05 prot_P27796 [cytoplasm] => acetyl-CoA [peroxisome] + cis-tetradec-5-enoyl-CoA [peroxisome] | several | - | POT1 [YIL160C] | -
r_2247No1: acyl-CoA oxidase (cis-tetradec-5-enoyl-CoA) (No1) | oxygen [peroxisome] + cis-tetradec-5-enoyl-CoA [peroxisome] + 3.2337e-05 prot_P13711 [cytoplasm] => hydrogen peroxide [peroxisome] + trans-2,cis-5-tetradecadienoyl-CoA [peroxisome] | several | - | POX1 [YGL205W] | -
r_2294No1: acetyl-CoA C-acyltransferase (cis-dodec-3-enoyl-CoA) (No1) | CoA [peroxisome] + 3-oxo-cis-tetradec-5-enoyl-CoA [peroxisome] + 1.8769e-05 prot_P27796 [cytoplasm] => acetyl-CoA [peroxisome] + cis-dodec-3-enoyl-CoA [peroxisome] | several | - | POT1 [YIL160C] | -
arm_r_2309: glycerol-3-phosphate acyltransferase (16:1), ER membrane (arm) | palmitoleoyl-CoA(4-) + glycerol 3-phosphate => pmet_r_2309 | endoplasmic reticulum membrane | - | SCT1 [YBL011W] or GPT2 [YKR067W] | -
r_2309No1: glycerol-3-phosphate acyltransferase (16:1), ER membrane (No1) | 0.0030259 prot_P32784 [cytoplasm] + pmet_r_2309 [endoplasmic reticulum membrane] => CoA [endoplasmic reticulum membrane] + 1-acyl-sn-glycerol 3-phosphate (16:1) [endoplasmic reticulum membrane] | several | - | SCT1 [YBL011W] | -
r_2334No1: 1-acyl-sn-glycerol-3-phosphate acyltransferase (1-16:1, 2-16:1), ER membrane (No1) | palmitoleoyl-CoA(4-) [endoplasmic reticulum membrane] + 1-acyl-sn-glycerol 3-phosphate (16:1) [endoplasmic reticulum membrane] + 8.2305e-06 prot_Q08548 [cytoplasm] => CoA [endoplasmic reticulum membrane] + phosphatidate (1-16:1, 2-16:1) [endoplasmic reticulum membrane] | several | - | ALE1 [YOR175C] | -
arm_r_2335: 1-acyl-sn-glycerol-3-phosphate acyltransferase (1-16:1, 2-18:1), ER membrane (arm) | oleoyl-CoA + 1-acyl-sn-glycerol 3-phosphate (16:1) => pmet_r_2335 | endoplasmic reticulum membrane | - | SLC1 [YDL052C] or ALE1 [YOR175C] | -
r_2335No1: 1-acyl-sn-glycerol-3-phosphate acyltransferase (1-16:1, 2-18:1), ER membrane (No1) | 0.0037037 prot_P33333 [cytoplasm] + pmet_r_2335 [endoplasmic reticulum membrane] => CoA [endoplasmic reticulum membrane] + phosphatidate (1-16:1, 2-18:1) [endoplasmic reticulum membrane] | several | - | SLC1 [YDL052C] | -